Myo-inositol biosynthesis

Organism: Zea mays ver5
Source: Plant Reactome R-ZMY-1119378; GO: inositol biosynthetic process (GO:0006021)

Inferred computationally, by protein orthology, from the curated rice pathway; names of forms and residue numbers follow that pathway's proteins.

Part of: Secondary metabolism

Steps:

Step 1. Conversion of Glu-6P into Inositol-3P
Reaction: Glc6P → I3P
Takes place in: cytosol
Catalysed by: Homologues of MIPS1, inositol-3-phosphate synthase activity (EC 5.5.1.4)
Where:
  Glc6P = D-glucopyranose 6-phosphate
  I3P = 1D-myo-inositol 3-phosphate
  Homologues of MIPS1 = any of Zm00001eb008360, Zm00001eb401220, Zm00001eb378070
Leads on, in another pathway, to: Conversion of Inositol-3P into InsP2 (in Phytic acid biosynthesis (lipid-independent))

Participating genes (3): Zm00001eb008360, Zm00001eb378070, Zm00001eb401220